A KEGG organism pathway
Organism: Proteus hauseri (Prokaryotes > Bacteria > Enterobacteria > Proteus)
Derived from the reference map by orthology, which does not show that the pathway is active here.

[Reaction sequence 1]
(1) L-Aspartate => 4-Phospho-L-aspartate. ATP + L-Aspartate <=> ADP + 4-Phospho-L-aspartate (R00480, EC 2.7.2.4). Catalysed by aspartate kinase: PH4a_05325; bifunctional aspartokinase / homoserine dehydrogenase 1: PH4a_10020; bifunctional aspartokinase / homoserine dehydrogenase 2: metL (PH4a_07520).
(2) 4-Phospho-L-aspartate => L-Aspartate 4-semialdehyde. L-Aspartate 4-semialdehyde + Orthophosphate + NADP+ <=> 4-Phospho-L-aspartate + NADPH + H+ (R02291, EC 1.2.1.11). Catalysed by aspartate-semialdehyde dehydrogenase: asd (PH4a_07110).
(3) L-Aspartate 4-semialdehyde <=> L-Homoserine. L-Homoserine + NAD+ <=> L-Aspartate 4-semialdehyde + NADH + H+ (R01773, EC 1.1.1.3). Catalysed by bifunctional aspartokinase / homoserine dehydrogenase 1: PH4a_10020; bifunctional aspartokinase / homoserine dehydrogenase 2: metL. Alternatively: L-Homoserine + NADP+ <=> L-Aspartate 4-semialdehyde + NADPH + H+ (R01775, EC 1.1.1.3). Catalysed by bifunctional aspartokinase / homoserine dehydrogenase 1: PH4a_10020; bifunctional aspartokinase / homoserine dehydrogenase 2: metL.
(4) L-Homoserine => O-Phospho-L-homoserine. ATP + L-Homoserine <=> ADP + O-Phospho-L-homoserine (R01771, EC 2.7.1.39). Catalysed by homoserine kinase: PH4a_10025.
(5) O-Phospho-L-homoserine => L-Threonine. O-Phospho-L-homoserine + H2O <=> L-Threonine + Orthophosphate (R01466, EC 4.2.3.1). Catalysed by threonine synthase: PH4a_10030.

[Reaction sequence 2]
(1) 3-Phospho-D-glycerate <=> 3-Phosphonooxypyruvate. 3-Phospho-D-glycerate + NAD+ <=> 3-Phosphonooxypyruvate + NADH + H+ (R01513, EC 1.1.1.95). Catalysed by D-3-phosphoglycerate dehydrogenase / 2-oxoglutarate reductase: PH4a_02135.
(2) 3-Phosphonooxypyruvate <=> O-Phospho-L-serine. O-Phospho-L-serine + 2-Oxoglutarate <=> 3-Phosphonooxypyruvate + L-Glutamate (R04173, EC 2.6.1.52). Catalysed by phosphoserine aminotransferase: PH4a_13045.
(3) O-Phospho-L-serine => L-Serine. O-Phospho-L-serine + H2O <=> L-Serine + Orthophosphate (R00582, EC 3.1.3.3). Catalysed by phosphoserine phosphatase: serB (PH4a_04465).

[Reaction sequence 3]
(1) Glycine + Lipoylprotein <=> [Protein]-S8-aminomethyldihydrolipoyllysine + CO2 (R03425, EC 1.4.4.2). Catalysed by glycine cleavage system P protein (glycine dehydrogenase): PH4a_02070.
(2) [Protein]-S8-aminomethyldihydrolipoyllysine + Tetrahydrofolate <=> Dihydrolipoylprotein + 5,10-Methylenetetrahydrofolate + Ammonia (R04125, EC 2.1.2.10). Catalysed by glycine cleavage system T protein (aminomethyltransferase): gcvT (PH4a_02080).
(3) Dihydrolipoylprotein => Lipoylprotein. Dihydrolipoylprotein + NAD+ <=> Lipoylprotein + NADH + H+ (R03815, EC 1.8.1.4). Catalysed by dihydrolipoyl dehydrogenase: lpdA (PH4a_02185).
(4) From the substrate of step 2: Glycine + Tetrahydrofolate => Ammonia + 5,10-Methylenetetrahydrofolate. Glycine + Tetrahydrofolate + NAD+ <=> 5,10-Methylenetetrahydrofolate + Ammonia + CO2 + NADH + H+ (R01221, EC 1.4.1.27). Catalysed by glycine cleavage system P protein (glycine dehydrogenase): PH4a_02070; dihydrolipoyl dehydrogenase: lpdA; glycine cleavage system T protein (aminomethyltransferase): gcvT; glycine cleavage system H protein: gcvH (PH4a_02075).

[Further reactions]
- Glycine <=> L-Serine. 5,10-Methylenetetrahydrofolate + Glycine + H2O <=> Tetrahydrofolate + L-Serine (R00945, EC 2.1.2.1). Catalysed by glycine hydroxymethyltransferase: PH4a_01560.
- L-Serine => Pyruvate. L-Serine <=> Pyruvate + Ammonia (R00220, EC 4.3.1.17, 4.3.1.19). Catalysed by L-serine dehydratase: PH4a_12830, PH4a_17690; threonine dehydratase: ilvA (PH4a_07990).
- L-Threonine <=> Glycine. L-Threonine <=> Glycine + Acetaldehyde (R00751, EC 4.1.2.48). Catalysed by threonine aldolase: PH4a_15165.
- Glycine <=> L-2-Amino-3-oxobutanoic acid. Acetyl-CoA + Glycine <=> CoA + L-2-Amino-3-oxobutanoic acid (R00371, EC 2.3.1.29). Catalysed by glycine C-acetyltransferase: PH4a_07295.
- Glycine <=> L-Allothreonine. L-Allothreonine <=> Glycine + Acetaldehyde (R06171, EC 4.1.2.48). Catalysed by threonine aldolase: PH4a_15165.
- L-Allothreonine => L-2-Amino-3-oxobutanoic acid. L-Allothreonine + NADP+ <=> L-2-Amino-3-oxobutanoic acid + NADPH + H+ (R10851, EC 1.1.1.381). Catalysed by 3-hydroxy acid dehydrogenase / malonic semialdehyde reductase: PH4a_15040.
- L-Threonine => 2-Oxobutanoate. L-Threonine <=> 2-Oxobutanoate + Ammonia (R00996, EC 4.3.1.19). Catalysed by threonine dehydratase: ilvA.
- L-Threonine => L-2-Amino-3-oxobutanoic acid. L-Threonine + NAD+ <=> L-2-Amino-3-oxobutanoic acid + NADH + H+ (R01465, EC 1.1.1.103). Catalysed by threonine 3-dehydrogenase: PH4a_07300.
- L-Serine <=> D-Serine (R00589, EC 5.1.1.10). Catalysed by amino-acid racemase: PH4a_00590.
- D-Serine <=> Pyruvate. D-Serine <=> Pyruvate + Ammonia (R00221, EC 4.3.1.18). Catalysed by D-serine dehydratase: dsdA (PH4a_10935).
- L-Serine => Phosphatidylserine. CDP-diacylglycerol + L-Serine <=> CMP + Phosphatidylserine (R01800, EC 2.7.8.8). Catalysed by CDP-diacylglycerol---serine O-phosphatidyltransferase: PH4a_11740.
- L-Serine => L-Tryptophan. L-Serine + Indoleglycerol phosphate <=> L-Tryptophan + D-Glyceraldehyde 3-phosphate + H2O (R02722, EC 4.2.1.20). Catalysed by tryptophan synthase alpha chain: PH4a_14770; tryptophan synthase beta chain: trpB (PH4a_14775).
- D-Glycerate <=> Hydroxypyruvate. D-Glycerate + NAD+ <=> Hydroxypyruvate + NADH + H+ (R01388, EC 1.1.1.81). Catalysed by glyoxylate/hydroxypyruvate/2-ketogluconate reductase: PH4a_01925; glyoxylate/hydroxypyruvate reductase: PH4a_16315.
- D-Glycerate <=> Hydroxypyruvate. D-Glycerate + NADP+ <=> Hydroxypyruvate + NADPH + H+ (R01392, EC 1.1.1.79, 1.1.1.81). Catalysed by glyoxylate/hydroxypyruvate/2-ketogluconate reductase: PH4a_01925; glyoxylate/hydroxypyruvate reductase: PH4a_16315.
- D-Glycerate => 2-Phospho-D-glycerate. D-Glycerate + ATP <=> 2-Phospho-D-glycerate + ADP (R08572, EC 2.7.1.165). Catalysed by glycerate 2-kinase: PH4a_09455.
- 2-Phospho-D-glycerate <=> 3-Phospho-D-glycerate (R01518, EC 5.4.2.11). Catalysed by 2,3-bisphosphoglycerate-dependent phosphoglycerate mutase: PH4a_12310; 2,3-bisphosphoglycerate-dependent phosphoglycerate mutase: PH4a_10000.

Name of this pathway: Glycine, serine and threonine metabolism - Proteus hauseri
KEGG pathway phau00260
Class: Metabolism > Amino acid metabolism

[Modules complete in this genome]
- Serine biosynthesis, glycerate-3P => serine (M00020)
- Threonine biosynthesis, aspartate => homoserine => threonine (M00018)
- Glycine cleavage system (M00621)
